Organism: Cupriavidus nantongensis. Proteins placed by automatic annotation (unreviewed entries).

Sub-pathway: GMP from XMP (L-Gln route)
Step 1 of 1: GMP synthase (glutamine-hydrolyzing) (EC 6.3.5.2). Genes: guaA (A2G96_13825, A0A142JKX3)
  XMP + L-glutamine + ATP + H2O = GMP + L-glutamate + AMP + diphosphate + 2 H(+) [RHEA:11680]

Pathway: GMP biosynthesis (purine metabolism) in Cupriavidus nantongensis.
